L-histidine biosynthesis in Bifidobacterium callitrichidarum

Class: Amino-acid biosynthesis. Proteins placed by automatic annotation (unreviewed entries).

Sub-pathway: L-histidine from 5-phospho-alpha-D-ribose 1-diphosphate
Step 1 of 9: ATP phosphoribosyltransferase (EC 2.4.2.17). Genes: hisG (DF196_01220, A0A2U2NCN5)
  1-(5-phospho-beta-D-ribosyl)-ATP + diphosphate = 5-phospho-alpha-D-ribose 1-diphosphate + ATP [RHEA:18473]
Step 2 of 9: phosphoribosyl-ATP diphosphatase (EC 3.6.1.31). Genes: hisE (DF196_01225, A0A2U2NCW6)
  1-(5-phospho-beta-D-ribosyl)-ATP + H2O = 1-(5-phospho-beta-D-ribosyl)-5'-AMP + diphosphate + H(+) [RHEA:22828]
Step 3 of 9: phosphoribosyl-AMP cyclohydrolase (EC 3.5.4.19); phosphoribosyl-ATP diphosphatase (EC 3.6.1.31). Genes: hisI (DF196_00810, A0A2U2NCJ2)
  1-(5-phospho-beta-D-ribosyl)-5'-AMP + H2O = 1-(5-phospho-beta-D-ribosyl)-5-[(5-phospho-beta-D-ribosylamino)methylideneamino]imidazole-4-carboxamide [RHEA:20049]
  1-(5-phospho-beta-D-ribosyl)-ATP + H2O = 1-(5-phospho-beta-D-ribosyl)-5'-AMP + diphosphate + H(+) [RHEA:22828]
Step 4 of 9: 1-(5-phosphoribosyl)-5-[(5-phosphoribosylamino)methylideneamino]imidazole-4-carboxamide isomerase (EC 5.3.1.16). Genes: hisA (DF196_12595, A0A2U2MZL6)
  1-(5-phospho-beta-D-ribosyl)-5-[(5-phospho-beta-D-ribosylamino)methylideneamino]imidazole-4-carboxamide = 5-[(5-phospho-1-deoxy-D-ribulos-1-ylimino)methylamino]-1-(5-phospho-beta-D-ribosyl)imidazole-4-carboxamide [RHEA:15469]
Step 5 of 9: imidazole glycerol-phosphate synthase (EC 4.3.2.10). Genes: hisF (DF196_00805, A0A2U2NCC6)
  5-[(5-phospho-1-deoxy-D-ribulos-1-ylimino)methylamino]-1-(5-phospho-beta-D-ribosyl)imidazole-4-carboxamide + L-glutamine = D-erythro-1-(imidazol-4-yl)glycerol 3-phosphate + 5-amino-1-(5-phospho-beta-D-ribosyl)imidazole-4-carboxamide + L-glutamate + H(+) [RHEA:24793]
Step 5 of 9: imidazole glycerol-phosphate synthase (EC 4.3.2.10); glutaminase (EC 3.5.1.2). Genes: hisH (DF196_12590, A0A2U2MZE2)
  5-[(5-phospho-1-deoxy-D-ribulos-1-ylimino)methylamino]-1-(5-phospho-beta-D-ribosyl)imidazole-4-carboxamide + L-glutamine = D-erythro-1-(imidazol-4-yl)glycerol 3-phosphate + 5-amino-1-(5-phospho-beta-D-ribosyl)imidazole-4-carboxamide + L-glutamate + H(+) [RHEA:24793]
  L-glutamine + H2O = L-glutamate + NH4(+) [RHEA:15889]
Step 6 of 9: imidazoleglycerol-phosphate dehydratase (EC 4.2.1.19). Genes: hisB (DF196_12580, A0A2U2MYU2)
  D-erythro-1-(imidazol-4-yl)glycerol 3-phosphate = 3-(imidazol-4-yl)-2-oxopropyl phosphate + H2O [RHEA:11040]
Step 7 of 9: histidinol-phosphate transaminase (EC 2.6.1.9). Genes: hisC (DF196_12575, A0A2U2MZ58), hisC (DF196_04805, A0A2U2NAS2)
  L-histidinol phosphate + 2-oxoglutarate = 3-(imidazol-4-yl)-2-oxopropyl phosphate + L-glutamate [RHEA:23744]
Step 9 of 9: histidinol dehydrogenase (EC 1.1.1.23). Genes: hisD (DF196_12570, A0A2U2MYV9)
  L-histidinol + 2 NAD(+) + H2O = L-histidine + 2 NADH + 3 H(+) [RHEA:20641]
